Path2Models BMID000000140280: Biosynthesis of unsaturated fatty acids
Organism: Mycobacterium intracellulare MOTT-64
14 reactions and 16 genes.
The model assigns no subsystems; reactions are grouped by the KEGG pathway of their KEGG reaction, so a group may be only a fragment of its pathway. Arrows are two-way because the pipeline did not curate directions.

1. Acyl-[acyl-carrier-protein],hydrogen-donor:oxygen oxidoreductase (MNXR59480_i), EC 1.14.19.2
   Oleoyl-[acyl-carrier protein] + 2 H2O + an oxidized electron acceptor <-> Octadecanoyl-[acyl-carrier protein] + AH2 + dioxygen  (intracellular)
   Genes: OCQ_RS03405 or OCQ_RS05545
   KEGG R03370

2. R07765 (MNXR1839_i), EC 1.3.1.93
   H(+) + NADH(2-) + (2E)-Octadecenoyl-[acp] <-> Octadecanoyl-[acyl-carrier protein] + NAD(+)  (intracellular)
   Genes: OCQ_RS07330 or OCQ_RS12055
   KEGG R07765

3. steroyl-CoA,hydrogen-donor:oxygen oxidoreductase (MNXR14994_i), EC 1.14.19.1
   2 H(+) + 2 ferrocytochrome b5 + stearoyl-CoA(4-) + dioxygen <-> 2 ferricytochrome b5 + 2 H2O + oleoyl-CoA(4-)  (intracellular)
   Genes: OCQ_RS03405 or OCQ_RS05545
   KEGG R02222

4. Oleoyl-CoA hydrolase (MNXR1991_i), EC 3.1.2.-, 3.1.2.2, 3.1.2.20
   H2O + oleoyl-CoA(4-) <-> H(+) + CoA + oleate  (intracellular)
   Genes: OCQ_RS14980 or tesB
   KEGG R08176

5. R07763 (MNXR192_i), EC 1.1.1.100
   H(+) + 3-Oxostearoyl-[acp] + NADPH <-> 3-Hydroxyoctadecanoyl-[acp] + NADP(+)  (intracellular)
   Genes: ipdF or OCQ_RS02850 or fabG or fabG or OCQ_RS14320 or OCQ_RS20365 or OCQ_RS24000 or OCQ_RS07330
   KEGG R07763

6. R07764 (MNXR148_i), EC 4.2.1.134
   H2O + (2E)-Octadecenoyl-[acp] <-> 3-Hydroxyoctadecanoyl-[acp]  (intracellular)
   Genes: OCQ_RS07330
   KEGG R07764

7. R07759 (MNXR60504_i), EC 1.1.1.-, 1.1.1.211, 1.1.1.330
   H(+) + 3-oxooctadecanoyl-CoA(4-) + NADPH <-> 3-hydroxyoctadecanoyl-CoA(4-) + NADP(+)  (intracellular)
   Genes: ipdF or OCQ_RS02850 or fabG or fabG or OCQ_RS14320 or OCQ_RS20365 or OCQ_RS24000
   KEGG R07759

8. R07762 (MNXR36453_i), EC 2.3.1.179, 2.3.1.199, 2.3.1.41
   CO(2) + 3-Oxostearoyl-[acp] + holo-[acyl-carrier protein] <-> carboxyacetyl-[acyl-carrier protein] + palmitoyl-[acyl-carrier protein]  (intracellular)
   Genes: OCQ_RS07330
   KEGG R07762

9. R07950 (MNXR60587_i), EC 1.3.3.6
   FAD + (6Z,9Z,12Z,15Z,18Z)-Tetracosapentaenoyl-CoA <-> FADH2 + (2E,6Z,9Z,12Z,15Z,18Z)-Tetracosahexa-2,6,9,12,15,18-enoyl-CoA  (intracellular)
   Genes: OCQ_RS09455
   KEGG R07950

10. R07951 (MNXR44311_i), EC 4.2.1.-
   H2O + (2E,6Z,9Z,12Z,15Z,18Z)-Tetracosahexa-2,6,9,12,15,18-enoyl-CoA <-> (6Z,9Z,12Z,15Z,18Z)-3-Hydroxytetracosapenta-6,9,12,15,18-enoyl-CoA  (intracellular)
   Genes: OCQ_RS04275
   KEGG R07951

11. Stearoyl-CoA hydrolase (MNXR1990_i), EC 3.1.2.2, 3.1.2.20
   H2O + stearoyl-CoA(4-) <-> H(+) + CoA + stearate  (intracellular)
   Genes: OCQ_RS14980 or tesB
   KEGG R08174

12. Palmitoyl-CoA hydrolase (MNXR1988_i), EC 3.1.2.2, 3.1.2.22
   H2O + palmitoyl-CoA <-> H(+) + palmitate + CoA  (intracellular)
   Genes: OCQ_RS14980 or tesB or OCQ_RS10660 or OCQ_RS20375
   KEGG R01274

13. R07934 (MNXR60578_i), EC 1.3.3.6
   FAD + (6Z,9Z,12Z,15Z,18Z,21Z)-Tetracosahexaenoyl-CoA <-> FADH2 + (2E,6Z,9Z,12Z,15Z,18Z,21Z)-Tetracosahepta-2,6,9,12,15,18,21-enoyl- CoA  (intracellular)
   Genes: OCQ_RS09455
   KEGG R07934

14. R07935 (MNXR44302_i), EC 4.2.1.-, 4.2.1.74
   H2O + (2E,6Z,9Z,12Z,15Z,18Z,21Z)-Tetracosahepta-2,6,9,12,15,18,21-enoyl- CoA <-> (6Z,9Z,12Z,15Z,18Z,21Z)-3-Hydroxytetracosahexa-6,9,12,15,18,21- enoyl-CoA  (intracellular)
   Genes: OCQ_RS04275
   KEGG R07935

Genes: OCQ_RS03405, OCQ_RS05545, ipdF, OCQ_RS02850, fabG, OCQ_RS14320, OCQ_RS20365, OCQ_RS24000, OCQ_RS07330, OCQ_RS12055, OCQ_RS04275, OCQ_RS09455, OCQ_RS14980, tesB, OCQ_RS10660, OCQ_RS20375